Organism: Entomospira culicis BR151, genome GCF_028748145.1 (Spirochaetota); 4 of 11 orthologous groups of one pathway present.

- GntF, Gluconate kinase (COG1070; EC 2.7.1.12): PVA46_RS02815 (WP_167695246.1, 478 aa), PVA46_RS07230 (WP_167696067.1, 369 aa)
- CutA, Glyceraldehyde dehydrogenase large chain (COG1529; EC 1.2.99.8): PVA46_RS02315 (WP_167695152.1, 725 aa)
- CutB, Glyceraldehyde dehydrogenase medium chain (COG1319; EC 1.2.99.8): PVA46_RS02325 (WP_167695154.1, 297 aa)
- CutC, Glyceraldehyde dehydrogenase small chain (COG2080; EC 1.2.99.8): PVA46_RS02320 (WP_167695153.1, 154 aa)
Not found in this genome: Gdh (COG1063), Gld (COG2303), Gnl (COG3386), GntK (COG3265), Gad (COG4948), GckA (COG2379), GarK (COG1929)

Pathway or system: Non-phosphorylated Entner-Doudoroff pathway.
